L-leucine biosynthesis in Bradyrhizobium shewense

Class: Amino-acid biosynthesis. Proteins placed by automatic annotation (unreviewed entries).

Sub-pathway: L-leucine from 3-methyl-2-oxobutanoate
Step 1 of 4: 2-isopropylmalate synthase (EC 2.3.3.13). Genes: leuA (GA0061098_101222, A0A1C3X3T6)
  3-methyl-2-oxobutanoate + acetyl-CoA + H2O = (2S)-2-isopropylmalate + CoA + H(+) [RHEA:21524]
Step 2 of 4: 3-isopropylmalate dehydratase (EC 4.2.1.33). Genes: leuD (GA0061098_101990, A0A1C3XMG6), leuC (GA0061098_101984, A0A1C3XN38)
  (2R,3S)-3-isopropylmalate = (2S)-2-isopropylmalate [RHEA:32287]
Step 3 of 4: 3-isopropylmalate dehydrogenase (EC 1.1.1.85). Genes: leuB (GA0061098_1019101, A0A1C3XMJ1)
  (2R,3S)-3-isopropylmalate + NAD(+) = 4-methyl-2-oxopentanoate + CO2 + NADH [RHEA:32271]
Step 4 of 4: branched-chain-amino-acid transaminase (EC 2.6.1.42). Genes: GA0061098_1008249 (A0A1C3WMR3), ilvE (GA0061098_10495, A0A1C3XTS7)
  L-valine + 2-oxoglutarate = 3-methyl-2-oxobutanoate + L-glutamate [RHEA:24813]
  L-leucine + 2-oxoglutarate = 4-methyl-2-oxopentanoate + L-glutamate [RHEA:18321]
  L-isoleucine + 2-oxoglutarate = (S)-3-methyl-2-oxopentanoate + L-glutamate [RHEA:24801]
